UDP-alpha-D-glucuronate biosynthesis in Paraburkholderia lacunae

Class: Nucleotide-sugar biosynthesis. Proteins placed by automatic annotation (unreviewed entries).

Sub-pathway: UDP-alpha-D-glucuronate from UDP-alpha-D-glucose
Step 1 of 1: UDP-glucose 6-dehydrogenase (EC 1.1.1.22). Genes: DLM46_20905 (A0A370N5E1), DLM46_06700 (A0A370NE59), DLM46_00070 (A0A370NFJ2)
  UDP-alpha-D-glucose + 2 NAD(+) + H2O = UDP-alpha-D-glucuronate + 2 NADH + 3 H(+) [RHEA:23596]
